MapMan bin: RNA processing > RNA modification > tRNA methylation > TRM7-TRM732/TRM734 tRNA cytidine/guanosine-methyltransferase complex > component TRM7
Species: Citrus clementina
Database: MapMan bin assignment (PLAZA 5.0)
Identifier: 16.5.7.2.1
Parent bin: RNA processing > RNA modification > tRNA methylation > TRM7-TRM732/TRM734 tRNA cytidine/guanosine-methyltransferase complex

Genes assigned to this bin (1):
- LOC18038050 (putative tRNA (cytidine(32)/guanosine(34)-2'-O)-methyltransferase)
